Purine nucleoside salvage in Sphingobacterium lactis

Class: Purine metabolism. Proteins placed by automatic annotation (unreviewed entries).

Other members. Genes: SAMN05421877_101349 (A0A1H5SQ36)
